Transport, periplasmatic in Raoultella ornithinolytica 2 156 04 S1 C1 (part 1 of 2)
Subsystem of AGORA2 Raoultella ornithinolytica 2 156 04 S1 C1, a genome-scale metabolic model of Raoultella ornithinolytica 2 156 04 S1 C1, version 2.01. It holds 411 reactions.

1. (S)-propane-1,2-diol diffusion extracellular to periplasm
   (S)-propane-1,2-diol [extracellular space] <-> (S)-propane-1,2-diol [periplasm]

2. S-Propane-1,2-diol facilitated transport, periplasmatic
   (S)-propane-1,2-diol [periplasm] <-> (S)-propane-1,2-diol [cytosol]

3. 1,5-Diaminopentane diffusion extracellular to periplasm
   1,5-Diaminopentane [extracellular space] <-> 1,5-Diaminopentane [periplasm]

4. Lysine/Cadaverine antiporter, periplasmatic
   1,5-Diaminopentane [cytosol] + H+ [periplasm] + L-lysine [periplasm] <-> 1,5-Diaminopentane [periplasm] + H+ [cytosol] + L-lysine [cytosol]

5. L-lysine reversible transport via proton symport, periplasmatic
   H+ [periplasm] + L-lysine [periplasm] <-> H+ [cytosol] + L-lysine [cytosol]

6. L-lysine transport out via proton antiport (cytoplasm to extracellular), periplasmatic
   H+ [periplasm] + L-lysine [cytosol] -> H+ [cytosol] + L-lysine [periplasm]

7. L-lysine diffusion extracellular to periplasm
   L-lysine [extracellular space] <-> L-lysine [periplasm]

8. L-lysine transport via ABC system, periplasmatic, EC 3.6.3.21
   ATP [cytosol] + H2O [cytosol] + L-lysine [periplasm] -> ADP [cytosol] + H+ [cytosol] + L-lysine [cytosol] + phosphate [cytosol]

9. meso-2,6-Diaminoheptanedioate diffusion extracellular to periplasm
   meso-2,6-Diaminoheptanedioate [extracellular space] <-> meso-2,6-Diaminoheptanedioate [periplasm]

10. meso-2,6-Diaminoheptanedioate transport via proton symport, reversible, periplasmatic
   meso-2,6-Diaminoheptanedioate [periplasm] + H+ [periplasm] <-> meso-2,6-Diaminoheptanedioate [cytosol] + H+ [cytosol]

11. 2-Dehydro-3-deoxy-D-gluconate diffusion extracellular to periplasm
   2-Dehydro-3-deoxy-D-gluconate [extracellular space] <-> 2-Dehydro-3-deoxy-D-gluconate [periplasm]

12. 2-dehydro-3-deoxy-D-gluconate transport via proton symport, reversible, periplasmatic
   2-Dehydro-3-deoxy-D-gluconate [periplasm] + H+ [periplasm] <-> 2-Dehydro-3-deoxy-D-gluconate [cytosol] + H+ [cytosol]

13. 2-Hydroxyphenylacetate diffusion extracellular to periplasm
   2-Hydroxyphenylacetate [extracellular space] <-> 2-Hydroxyphenylacetate [periplasm]

14. 2-Hydroxyphenylacetate transport in via proton symport reversible, periplasmatic
   2-Hydroxyphenylacetate [periplasm] + H+ [periplasm] <-> 2-Hydroxyphenylacetate [cytosol] + H+ [cytosol]

15. (3,4-dihydroxyphenyl)acetate diffusion extracellular to periplasm
   (3,4-dihydroxyphenyl)acetate [extracellular space] <-> (3,4-dihydroxyphenyl)acetate [periplasm]

16. (3,4-dihydroxyphenyl)acetate transport in via proton symport reversible, periplasmatic
   (3,4-dihydroxyphenyl)acetate [periplasm] + H+ [periplasm] <-> (3,4-dihydroxyphenyl)acetate [cytosol] + H+ [cytosol]

17. 3-Hydroxyphenylacetate diffusion extracellular to periplasm
   3-Hydroxyphenylacetate [extracellular space] <-> 3-Hydroxyphenylacetate [periplasm]

18. 3-Hydroxyphenylacetate transport in via proton symport reversible, periplasmatic
   3-Hydroxyphenylacetate [periplasm] + H+ [periplasm] <-> 3-Hydroxyphenylacetate [cytosol] + H+ [cytosol]

19. acetaldehyde diffusion extracellular to periplasm
   Acetaldehyde [extracellular space] <-> Acetaldehyde [periplasm]

20. Acetaldehyde Reversible Transport, periplasmatic
   Acetaldehyde [periplasm] <-> Acetaldehyde [cytosol]

21. N-acetyl-D-glucosamine diffusion extracellular to periplasm
   N-acetyl-D-glucosamine [extracellular space] <-> N-acetyl-D-glucosamine [periplasm]

22. N-Acetyl-D-glucosamine transport via PEP:Pyr PTS, periplasmatic
   N-acetyl-D-glucosamine [periplasm] + Phosphoenolpyruvate [cytosol] -> N-acetyl-D-glucosamine 6-phosphate(2-) [cytosol] + Pyruvate [cytosol]

23. (R)-Acetoin diffusion extracellular to periplasm
   (R)-Acetoin [extracellular space] <-> (R)-Acetoin [periplasm]

24. R acetoin diffusion, periplasmatic
   (R)-Acetoin [periplasm] <-> (R)-Acetoin [cytosol]

25. acetate diffusion extracellular to periplasm
   Acetate [extracellular space] <-> Acetate [periplasm]

26. acetate transporter, periplasmatic
   Acetate [periplasm] <-> Acetate [cytosol]

27. Adenosine diffusion extracellular to periplasm
   Adenosine [extracellular space] <-> Adenosine [periplasm]

28. Adenosine Transport Cnt3, periplasmatic
   Adenosine [periplasm] + H+ [periplasm] <-> Adenosine [cytosol] + H+ [cytosol]

29. Adenosylcobalamin diffusion extracellular to periplasm
   Adenosylcobalamin [extracellular space] <-> Adenosylcobalamin [periplasm]

30. Adenosylcobalamin transport via ABC system, periplasmatic
   Adenosylcobalamin [periplasm] + ATP [cytosol] + H2O [cytosol] -> Adenosylcobalamin [cytosol] + ADP [cytosol] + H+ [cytosol] + phosphate [cytosol]

31. 2-Oxoglutarate diffusion extracellular to periplasm
   2-Oxoglutarate [extracellular space] <-> 2-Oxoglutarate [periplasm]

32. 2-oxoglutarate reversible transport via symport, periplasmatic
   2-Oxoglutarate [periplasm] + H+ [periplasm] <-> 2-Oxoglutarate [cytosol] + H+ [cytosol]

33. L-alanyl-L-aspartate diffusion extracellular to periplasm
   L-alanyl-L-aspartate [extracellular space] <-> L-alanyl-L-aspartate [periplasm]

34. L-alanyl-L-aspartate transport via ABC system, periplasmatic
   L-alanyl-L-aspartate [periplasm] + ATP [cytosol] + H2O [cytosol] -> ADP [cytosol] + L-alanyl-L-aspartate [cytosol] + H+ [cytosol] + phosphate [cytosol]

35. L-alanyl-L-glutamine diffusion extracellular to periplasm
   L-alanyl-L-glutamine [extracellular space] <-> L-alanyl-L-glutamine [periplasm]

36. L-alanyl-L-glutamine transport via ABC system, periplasmatic
   L-alanyl-L-glutamine [periplasm] + ATP [cytosol] + H2O [cytosol] -> ADP [cytosol] + L-alanyl-L-glutamine [cytosol] + H+ [cytosol] + phosphate [cytosol]

37. L-alanyl-L-glutamate diffusion extracellular to periplasm
   L-alanyl-L-glutamate [extracellular space] <-> L-alanyl-L-glutamate [periplasm]

38. L-alanyl-L-glutamate transport via ABC system, periplasmatic
   L-alanyl-L-glutamate [periplasm] + ATP [cytosol] + H2O [cytosol] -> ADP [cytosol] + L-alanyl-L-glutamate [cytosol] + H+ [cytosol] + phosphate [cytosol]

39. L-alanylglycine diffusion extracellular to periplasm
   L-alanylglycine [extracellular space] <-> L-alanylglycine [periplasm]

40. L-alanylglycine transport via ABC system, periplasmatic
   L-alanylglycine [periplasm] + ATP [cytosol] + H2O [cytosol] -> ADP [cytosol] + L-alanylglycine [cytosol] + H+ [cytosol] + phosphate [cytosol]

41. L-alanyl-L-histidine diffusion extracellular to periplasm
   L-alanyl-L-histidine [extracellular space] <-> L-alanyl-L-histidine [periplasm]

42. L-alanyl-L-histidine transport via ABC system, periplasmatic
   L-alanyl-L-histidine [periplasm] + ATP [cytosol] + H2O [cytosol] -> ADP [cytosol] + L-alanyl-L-histidine [cytosol] + H+ [cytosol] + phosphate [cytosol]

43. L-alanyl-L-leucine diffusion extracellular to periplasm
   L-alanyl-L-leucine [extracellular space] <-> L-alanyl-L-leucine [periplasm]

44. L-alanyl-L-leucine transport via ABC system, periplasmatic
   L-alanyl-L-leucine [periplasm] + ATP [cytosol] + H2O [cytosol] -> ADP [cytosol] + L-alanyl-L-leucine [cytosol] + H+ [cytosol] + phosphate [cytosol]

45. L-alanyl-L-threonine diffusion extracellular to periplasm
   L-alanyl-L-threonine [extracellular space] <-> L-alanyl-L-threonine [periplasm]

46. L-alanyl-L-threonine transport via ABC system, periplasmatic
   L-alanyl-L-threonine [periplasm] + ATP [cytosol] + H2O [cytosol] -> ADP [cytosol] + L-alanyl-L-threonine [cytosol] + H+ [cytosol] + phosphate [cytosol]

47. D-alanine diffusion extracellular to periplasm
   D-alanine [extracellular space] <-> D-alanine [periplasm]

48. D-Alanine Transport via Proton Symport, periplasmatic
   D-alanine [periplasm] + H+ [periplasm] <-> D-alanine [cytosol] + H+ [cytosol]

49. L-alanine diffusion extracellular to periplasm
   L-alanine [extracellular space] <-> L-alanine [periplasm]

50. L-Alanine Reversible Transport via Proton Symport, periplasmatic
   L-alanine [periplasm] + H+ [periplasm] <-> L-alanine [cytosol] + H+ [cytosol]

51. Allantoin diffusion extracellular to periplasm
   Allantoin [extracellular space] <-> Allantoin [periplasm]

52. Allatoin transport in via proton symport, periplasmatic
   Allantoin [periplasm] + H+ [periplasm] <-> Allantoin [cytosol] + H+ [cytosol]

53. L-arabinose diffusion extracellular to periplasm
   L-arabinose [extracellular space] <-> L-arabinose [periplasm]

54. L-arabinose transport via ABC system, periplasmatic, EC 3.6.3.17
   L-arabinose [periplasm] + ATP [cytosol] + H2O [cytosol] -> ADP [cytosol] + L-arabinose [cytosol] + H+ [cytosol] + phosphate [cytosol]

55. L-arabinose transport via proton symport, periplasmatic
   L-arabinose [periplasm] + H+ [periplasm] <-> L-arabinose [cytosol] + H+ [cytosol]

56. Arbutin diffusion extracellular to periplasm
   Arbutin [extracellular space] <-> Arbutin [periplasm]

57. arbutin transport via PEP:Pyr PTS, periplasmatic
   Arbutin [periplasm] + Phosphoenolpyruvate [cytosol] -> Arbutin 6-phosphate [cytosol] + Pyruvate [cytosol]

58. L-arginine diffusion extracellular to periplasm
   L-arginine [extracellular space] <-> L-arginine [periplasm]

59. L-arginine transport via ABC system, periplasmatic, EC 3.6.3.21
   L-arginine [periplasm] + ATP [cytosol] + H2O [cytosol] -> ADP [cytosol] + L-arginine [cytosol] + H+ [cytosol] + phosphate [cytosol]

60. Y+Lat2 Utilized Transport, periplasmatic
   L-arginine [periplasm] + Ornithine [cytosol] <-> L-arginine [cytosol] + Ornithine [periplasm]

61. ornithine transport via ABC system, periplasmatic, EC 3.6.3.21
   ATP [cytosol] + H2O [cytosol] + Ornithine [periplasm] -> ADP [cytosol] + H+ [cytosol] + Ornithine [cytosol] + phosphate [cytosol]

62. Ornithine diffusion extracellular to periplasm
   Ornithine [extracellular space] <-> Ornithine [periplasm]

63. arsenite diffusion extracellular to periplasm
   arsenite [extracellular space] <-> arsenite [periplasm]

64. arsenite transport via diffusion, periplasmatic
   arsenite [periplasm] <-> arsenite [cytosol]

65. arsenate diffusion extracellular to periplasm
   arsenate [extracellular space] <-> arsenate [periplasm]

66. Arsenate transport via permease, periplasmatic
   arsenate [periplasm] <-> arsenate [cytosol]

67. L-aspartate diffusion extracellular to periplasm
   L-aspartate [extracellular space] <-> L-aspartate [periplasm]

68. L-aspartate transport via ABC system, periplasmatic, EC 3.6.3.21
   L-aspartate [periplasm] + ATP [cytosol] + H2O [cytosol] -> ADP [cytosol] + L-aspartate [cytosol] + H+ [cytosol] + phosphate [cytosol]

69. Aspartate transport via proton symport (2 H) irreversible, periplasmatic
   L-aspartate [periplasm] + 2 H+ [periplasm] -> L-aspartate [cytosol] + 2 H+ [cytosol]

70. L-asparate transport via proton symport (3 H), periplasmatic
   L-aspartate [periplasm] + 3 H+ [periplasm] -> L-aspartate [cytosol] + 3 H+ [cytosol]

71. L-aspartate transport in via proton symport, periplasmatic
   L-aspartate [periplasm] + H+ [periplasm] -> L-aspartate [cytosol] + H+ [cytosol]

72. (R)-3-hydroxybutyrate diffusion extracellular to periplasm
   (R)-3-hydroxybutyrate [extracellular space] <-> (R)-3-hydroxybutyrate [periplasm]

73. Transport of (R)-3-hydroxybutanoate [extraorganism-cytosol](passive), periplasmatic
   (R)-3-hydroxybutyrate [periplasm] <-> (R)-3-hydroxybutyrate [cytosol]

74. R 2 3 Butanediol diffusion extracellular to periplasm
   R R 2 3 Butanediol [extracellular space] <-> R R 2 3 Butanediol [periplasm]

75. R R butanediol transport inout via diffusion reversible, periplasmatic
   R R 2 3 Butanediol [cytosol] <-> R R 2 3 Butanediol [periplasm]

76. butanesulfonate diffusion extracellular to periplasm
   butanesulfonate [extracellular space] <-> butanesulfonate [periplasm]

77. butanesulfonate transport via ABC system, periplasmatic
   ATP [cytosol] + butanesulfonate [periplasm] + H2O [cytosol] -> ADP [cytosol] + butanesulfonate [cytosol] + H+ [cytosol] + phosphate [cytosol]

78. Benzamide transport via proton symport, periplasm
   Benzamide [periplasm] + H+ [periplasm] <-> Benzamide [cytosol] + H+ [cytosol]

79. beta-glucuronidase reaction product export Benzoate, periplasmatic
   benzoate [cytosol] -> benzoate [periplasm]

80. benzoate diffusion extracellular to periplasm
   benzoate [extracellular space] <-> benzoate [periplasm]

81. calcium(2+) diffusion extracellular to periplasm, EC 3.6.3.8
   calcium(2+) [extracellular space] <-> calcium(2+) [periplasm]

82. Calcium transport via proton antiport, irreversible, periplasmatic
   calcium(2+) [periplasm] + H+ [cytosol] -> calcium(2+) [cytosol] + H+ [periplasm]

83. Cob(I)alamin diffusion extracellular to periplasm
   Cob(I)alamin [extracellular space] <-> Cob(I)alamin [periplasm]

84. Cob(1)alamin transport via ABC system, periplasmatic, EC 3.6.3.33
   ATP [cytosol] + Cob(I)alamin [periplasm] + H2O [cytosol] -> ADP [cytosol] + Cob(I)alamin [cytosol] + H+ [cytosol] + phosphate [cytosol]

85. Cob(II)alamin diffusion extracellular to periplasm
   Cob(II)alamin [extracellular space] <-> Cob(II)alamin [periplasm]

86. Cob(II)alamin transport via ABC system, periplasmatic
   ATP [cytosol] + Cob(II)alamin [periplasm] + H2O [cytosol] -> ADP [cytosol] + Cob(II)alamin [cytosol] + H+ [cytosol] + phosphate [cytosol]

87. cadmium transport out via ABC system, periplasmatic
   ATP [cytosol] + Cadmium [cytosol] + H2O [cytosol] -> ADP [cytosol] + Cadmium [periplasm] + H+ [cytosol] + phosphate [cytosol]

88. Cadmium diffusion extracellular to periplasm
   Cadmium [extracellular space] <-> Cadmium [periplasm]

89. cellobiose diffusion extracellular to periplasm
   cellobiose [extracellular space] <-> cellobiose [periplasm]

90. cellobiose transport via PEPPyr PTS, periplasmatic
   cellobiose [periplasm] + Phosphoenolpyruvate [cytosol] -> 6-Phospho-beta-D-glucosyl-(1,4)-D-glucose [cytosol] + Pyruvate [cytosol]

91. L-cysteinylglycine diffusion extracellular to periplasm
   L-cysteinylglycine [extracellular space] <-> L-cysteinylglycine [periplasm]

92. L-cysteinylglycine transport via ABC system, periplasmatic
   ATP [cytosol] + L-cysteinylglycine [periplasm] + H2O [cytosol] -> ADP [cytosol] + L-cysteinylglycine [cytosol] + H+ [cytosol] + phosphate [cytosol]

93. Choline diffusion extracellular to periplasm
   Choline [extracellular space] <-> Choline [periplasm]

94. choline transport via proton symport, reversible, periplasmatic
   Choline [periplasm] + H+ [periplasm] <-> Choline [cytosol] + H+ [cytosol]

95. Citrate diffusion extracellular to periplasm
   Citrate [extracellular space] <-> Citrate [periplasm]

96. citrate transport in via proton symport, periplasmatic
   Citrate [periplasm] + H+ [periplasm] -> Citrate [cytosol] + H+ [cytosol]

97. iron (III) dicitrate transport via ABC system, periplasmatic
   ATP [cytosol] + 2 Citrate [periplasm] + Fe3+ [periplasm] + H2O [cytosol] -> ADP [cytosol] + 2 Citrate [cytosol] + Fe3+ [cytosol] + H+ [cytosol] + phosphate [cytosol]

98. Chloride diffusion extracellular to periplasm
   Chloride [extracellular space] <-> Chloride [periplasm]

99. Major Facilitator(MFS) TCDB:2.A.1.14.6, periplasmatic
   Chloride [periplasm] <-> Chloride [cytosol]

100. carbon dioxide diffusion extracellular to periplasm
   CO2 [extracellular space] <-> CO2 [periplasm]

101. CO2 Transporter via Diffusion, periplasmatic
   CO2 [periplasm] <-> CO2 [cytosol]

102. Co2+ diffusion extracellular to periplasm
   Co2+ [extracellular space] <-> Co2+ [periplasm]

103. cobalt transport in/out via permease (no H+), periplasmatic
   Co2+ [cytosol] <-> Co2+ [periplasm]

104. cytosine diffusion extracellular to periplasm
   cytosine [extracellular space] <-> cytosine [periplasm]

105. cytosine transport in via proton symport, periplasmatic
   cytosine [periplasm] + H+ [periplasm] -> cytosine [cytosol] + H+ [cytosol]

106. Cu2+ diffusion extracellular to periplasm
   Cu2+ [extracellular space] <-> Cu2+ [periplasm]

107. Copper transport via ABC system, periplasmatic
   ATP [cytosol] + Cu2+ [periplasm] + H2O [cytosol] -> ADP [cytosol] + Cu2+ [cytosol] + H+ [cytosol] + phosphate [cytosol]

108. Copper export via ATPase, periplasmatic
   ATP [cytosol] + Cu2+ [cytosol] + H2O [cytosol] -> ADP [cytosol] + Cu2+ [periplasm] + H+ [cytosol] + phosphate [cytosol]

109. Cyanate diffusion extracellular to periplasm
   Cyanate [extracellular space] <-> Cyanate [periplasm]

110. Cyanate transport via proton symport, periplasmatic
   Cyanate [periplasm] + H+ [periplasm] -> Cyanate [cytosol] + H+ [cytosol]

111. Cytidine diffusion extracellular to periplasm
   Cytidine [extracellular space] <-> Cytidine [periplasm]

112. Cytidine Transport in via Proton Symport, Reversible, periplasmatic
   Cytidine [periplasm] + H+ [periplasm] <-> Cytidine [cytosol] + H+ [cytosol]

113. diacetyl transport out via proton antiport, periplasmatic
   Diacetyl [cytosol] + H+ [periplasm] -> Diacetyl [periplasm] + H+ [cytosol]

114. Diacetyl diffusion extracellular to periplasm
   Diacetyl [extracellular space] <-> Diacetyl [periplasm]

115. 2-deoxyadenosine diffusion extracellular to periplasm
   2-deoxyadenosine [extracellular space] <-> 2-deoxyadenosine [periplasm]

116. deoxyadenosine transport in via proton symport reversible, periplasmatic
   2-deoxyadenosine [periplasm] + H+ [periplasm] <-> 2-deoxyadenosine [cytosol] + H+ [cytosol]

117. Deoxycytidine diffusion extracellular to periplasm
   Deoxycytidine [extracellular space] <-> Deoxycytidine [periplasm]

118. deoxycytidine transport in via proton symport reversible, periplasmatic
   Deoxycytidine [periplasm] + H+ [periplasm] <-> Deoxycytidine [cytosol] + H+ [cytosol]

119. Deoxyguanosine diffusion extracellular to periplasm
   Deoxyguanosine [extracellular space] <-> Deoxyguanosine [periplasm]

120. deoxyguanosine transport in via proton symport, periplasmatic
   Deoxyguanosine [periplasm] + H+ [periplasm] -> Deoxyguanosine [cytosol] + H+ [cytosol]

121. 2,3-dihydroxicinnamic acid diffusion extracellular to periplasm
   2,3-dihydroxicinnamic acid [extracellular space] <-> 2,3-dihydroxicinnamic acid [periplasm]

122. 2,3-dihydroxicinnamic acid transport in via proton symport reversible, periplasmatic
   2,3-dihydroxicinnamic acid [periplasm] + H+ [periplasm] <-> 2,3-dihydroxicinnamic acid [cytosol] + H+ [cytosol]

123. 3-(2,3-Dihydroxyphenyl)propanoate diffusion extracellular to periplasm
   3-(2,3-Dihydroxyphenyl)propanoate [extracellular space] <-> 3-(2,3-Dihydroxyphenyl)propanoate [periplasm]

124. 3-(2,3-Dihydroxyphenyl)propanoate transport in via proton symport reversible, periplasmatic
   3-(2,3-Dihydroxyphenyl)propanoate [periplasm] + H+ [periplasm] <-> 3-(2,3-Dihydroxyphenyl)propanoate [cytosol] + H+ [cytosol]

125. Deoxyinosine diffusion extracellular to periplasm
   Deoxyinosine [extracellular space] <-> Deoxyinosine [periplasm]

126. deoxyinosine transport in via proton symport, periplasmatic
   Deoxyinosine [periplasm] + H+ [periplasm] -> Deoxyinosine [cytosol] + H+ [cytosol]

127. 2-deoxy-D-ribose diffusion extracellular to periplasm
   2-deoxy-D-ribose [extracellular space] <-> 2-deoxy-D-ribose [periplasm]

128. Deoxyribose transport via ABC system, periplasmatic
   ATP [cytosol] + 2-deoxy-D-ribose [periplasm] + H2O [cytosol] -> ADP [cytosol] + 2-deoxy-D-ribose [cytosol] + H+ [cytosol] + phosphate [cytosol]

129. Deoxyuridine diffusion extracellular to periplasm
   Deoxyuridine [extracellular space] <-> Deoxyuridine [periplasm]

130. deoxyuridine transport in via proton symport, periplasmatic
   Deoxyuridine [periplasm] + H+ [periplasm] -> Deoxyuridine [cytosol] + H+ [cytosol]

131. etha[c] diffusion extracellular to periplasm
   Ethanolamine [extracellular space] <-> Ethanolamine [periplasm]

132. Ethanolamine transport in via proton symport, periplasmatic
   Ethanolamine [periplasm] + H+ [periplasm] -> Ethanolamine [cytosol] + H+ [cytosol]

133. ethanesulfonate diffusion extracellular to periplasm
   ethanesulfonate [extracellular space] <-> ethanesulfonate [periplasm]

134. ethanesulfonate transport via ABC system, periplasmatic
   ATP [cytosol] + ethanesulfonate [periplasm] + H2O [cytosol] -> ADP [cytosol] + ethanesulfonate [cytosol] + H+ [cytosol] + phosphate [cytosol]

135. ethanol diffusion extracellular to periplasm
   Ethanol [extracellular space] <-> Ethanol [periplasm]

136. ethanol reversible transport via proton symport, periplasmatic
   Ethanol [periplasm] + H+ [periplasm] <-> Ethanol [cytosol] + H+ [cytosol]

137. Fe2+ diffusion extracellular to periplasm
   Fe2+ [extracellular space] <-> Fe2+ [periplasm]

138. iron (II) transport via ABC system, periplasmatic
   ATP [cytosol] + Fe2+ [periplasm] + H2O [cytosol] -> ADP [cytosol] + Fe2+ [cytosol] + H+ [cytosol] + phosphate [cytosol]

139. Fe3+ diffusion extracellular to periplasm
   Fe3+ [extracellular space] <-> Fe3+ [periplasm]

140. iron (III) transport via ABC system, periplasmatic, EC 3.6.3.30
   ATP [cytosol] + Fe3+ [periplasm] + H2O [cytosol] -> ADP [cytosol] + Fe3+ [cytosol] + H+ [cytosol] + phosphate [cytosol]

141. iron III transport, periplasmatic
   Fe3+ [periplasm] -> Fe3+ [cytosol]

142. Ferrichrome diffusion extracellular to periplasm
   Ferrichrome [extracellular space] <-> Ferrichrome [periplasm]

143. Ferrichrome transport via ABC module, periplasmatic, EC 3.6.3.34
   ATP [cytosol] + Ferrichrome [periplasm] + H2O [cytosol] -> ADP [cytosol] + Ferrichrome [cytosol] + H+ [cytosol] + phosphate [cytosol]

144. Formate diffusion extracellular to periplasm
   Formate [extracellular space] <-> Formate [periplasm]

145. formate transport via diffusion, periplasmatic
   Formate [periplasm] <-> Formate [cytosol]

146. D-Fructose diffusion extracellular to periplasm
   D-Fructose [extracellular space] <-> D-Fructose [periplasm]

147. D-fructose transport via PEP:Pyr PTS, periplasmatic
   D-Fructose [periplasm] + Phosphoenolpyruvate [cytosol] -> D-Fructose 1-phosphate [cytosol] + Pyruvate [cytosol]

148. L-Fucose 1-phosphate diffusion extracellular to periplasm
   L-Fucose 1-phosphate [extracellular space] <-> L-Fucose 1-phosphate [periplasm]

149. Fucose 1-phosphate transport via phosphate antiport, periplasmatic
   L-Fucose 1-phosphate [periplasm] + 2 phosphate [cytosol] <-> L-Fucose 1-phosphate [cytosol] + 2 phosphate [periplasm]

150. L-fucose diffusion extracellular to periplasm
   L-fucose [extracellular space] <-> L-fucose [periplasm]

151. L-fucose transport via proton symport (2 per proton), periplasmatic
   2 L-fucose [periplasm] + H+ [periplasm] <-> 2 L-fucose [cytosol] + H+ [cytosol]

152. Fumarate diffusion extracellular to periplasm
   Fumarate [extracellular space] <-> Fumarate [periplasm]

153. Fumarate transport via proton symport (2 H), periplasmatic
   Fumarate [periplasm] + 2 H+ [periplasm] -> Fumarate [cytosol] + 2 H+ [cytosol]

154. Fumarate transport via diffusion, periplasmatic
   Fumarate [cytosol] <-> Fumarate [periplasm]

155. D-Glucose 6-phosphate diffusion extracellular to periplasm
   D-Glucose 6-phosphate [extracellular space] <-> D-Glucose 6-phosphate [periplasm]

156. Glucose-6-phosphate transport via phosphate antiport, periplasmatic
   D-Glucose 6-phosphate [periplasm] + 2 phosphate [cytosol] -> D-Glucose 6-phosphate [cytosol] + 2 phosphate [periplasm]

157. D-Galactonate diffusion extracellular to periplasm
   D-Galactonate [extracellular space] <-> D-Galactonate [periplasm]

158. D-galactonate transport via proton symport, reversible, periplasmatic
   D-Galactonate [periplasm] + H+ [periplasm] <-> D-Galactonate [cytosol] + H+ [cytosol]

159. D-Galactarate diffusion extracellular to periplasm
   D-Galactarate [extracellular space] <-> D-Galactarate [periplasm]

160. galactarate transport in via proton symport, periplasmatic
   D-Galactarate [periplasm] + H+ [periplasm] <-> D-Galactarate [cytosol] + H+ [cytosol]

161. galactitol diffusion extracellular to periplasm
   galactitol [extracellular space] <-> galactitol [periplasm]

162. Galactitol transport via PEP:Pyr PTS, periplasmatic
   galactitol [periplasm] + Phosphoenolpyruvate [cytosol] -> Galactitol 1-phosphate [cytosol] + Pyruvate [cytosol]

163. galacturonate transport in via proton symport, periplasmatic
   D-Galacturonate [cytosol] + H+ [cytosol] <-> D-Galacturonate [periplasm] + H+ [periplasm]

164. D-Galacturonate diffusion extracellular to periplasm
   D-Galacturonate [extracellular space] <-> D-Galacturonate [periplasm]

165. D-Galactose diffusion extracellular to periplasm
   D-Galactose [extracellular space] <-> D-Galactose [periplasm]

166. D-galactose transport via ABC system, periplasmatic, EC 3.6.3.17
   ATP [cytosol] + D-Galactose [periplasm] + H2O [cytosol] -> ADP [cytosol] + D-Galactose [cytosol] + H+ [cytosol] + phosphate [cytosol]

167. D-Galactose Transport via Proton Symport, periplasmatic
   D-Galactose [periplasm] + 2 H+ [periplasm] <-> D-Galactose [cytosol] + 2 H+ [cytosol]

168. D-Glucosamine diffusion extracellular to periplasm
   D-Glucosamine [extracellular space] <-> D-Glucosamine [periplasm]

169. D-glucosamine transport via PEP:Pyr PTS, periplasmatic
   D-Glucosamine [periplasm] + Phosphoenolpyruvate [cytosol] -> D-Glucosamine 6-phosphate [cytosol] + Pyruvate [cytosol]

170. glycolaldehyde diffusion extracellular to periplasm
   glycolaldehyde [extracellular space] <-> glycolaldehyde [periplasm]

171. Glycoaldehydye reversible transport, periplasmatic
   glycolaldehyde [periplasm] <-> glycolaldehyde [cytosol]

172. D-gluconate diffusion extracellular to periplasm
   D-gluconate [extracellular space] <-> D-gluconate [periplasm]

173. D-gluconate transport via proton symport, reversible, periplasmatic
   D-gluconate [periplasm] + H+ [periplasm] <-> D-gluconate [cytosol] + H+ [cytosol]

174. D-glucarate(2-) diffusion extracellular to periplasm
   D-glucarate(2-) [extracellular space] <-> D-glucarate(2-) [periplasm]

175. glucarate transport in via proton symport, periplasmatic
   D-glucarate(2-) [periplasm] + H+ [periplasm] <-> D-glucarate(2-) [cytosol] + H+ [cytosol]

176. D-glucuronate diffusion extracellular to periplasm
   D-glucuronate [extracellular space] <-> D-glucuronate [periplasm]

177. glucuronate transport in via proton symport, periplasmatic
   D-glucuronate [periplasm] + H+ [periplasm] <-> D-glucuronate [cytosol] + H+ [cytosol]

178. D-glucose diffusion extracellular to periplasm
   D-glucose [extracellular space] <-> D-glucose [periplasm]

179. D-glucose transport via ABC system, periplasmatic, EC 3.6.3.17
   ATP [cytosol] + D-glucose [periplasm] + H2O [cytosol] -> ADP [cytosol] + D-glucose [cytosol] + H+ [cytosol] + phosphate [cytosol]

180. D-glucose transport via PEP:Pyr PTS, periplasmatic
   D-glucose [periplasm] + Phosphoenolpyruvate [cytosol] -> D-Glucose 6-phosphate [cytosol] + Pyruvate [cytosol]

181. D-glucose transport in via proton symport, periplasmatic
   D-glucose [periplasm] + H+ [periplasm] -> D-glucose [cytosol] + H+ [cytosol]

182. L-glutamine diffusion extracellular to periplasm
   L-glutamine [extracellular space] <-> L-glutamine [periplasm]

183. L-glutamine transport via ABC system, periplasmatic, EC 3.6.3.21
   ATP [cytosol] + L-glutamine [periplasm] + H2O [cytosol] -> ADP [cytosol] + L-glutamine [cytosol] + H+ [cytosol] + phosphate [cytosol]

184. D-Glutamate diffusion extracellular to periplasm
   D-Glutamate [extracellular space] <-> D-Glutamate [periplasm]

185. glucose/mannose:H+ permease, periplasmatic
   D-Glutamate [periplasm] + H+ [cytosol] + D-Mannose [cytosol] <-> D-Glutamate [cytosol] + H+ [periplasm] + D-Mannose [periplasm]

186. mannose transport via ABC transporter, periplasmatic
   ATP [cytosol] + H2O [cytosol] + D-Mannose [periplasm] -> ADP [cytosol] + H+ [cytosol] + D-Mannose [cytosol] + phosphate [cytosol]

187. D-mannose transport in via proton symport reversible, periplasmatic
   H+ [periplasm] + D-Mannose [periplasm] <-> H+ [cytosol] + D-Mannose [cytosol]

188. D-mannose transport via PEP:Pyr PTS, periplasmatic
   D-Mannose [periplasm] + Phosphoenolpyruvate [cytosol] -> D-Mannose 6-phosphate [cytosol] + Pyruvate [cytosol]

189. D-Mannose diffusion extracellular to periplasm
   D-Mannose [extracellular space] <-> D-Mannose [periplasm]

190. L-glutamate diffusion extracellular to periplasm
   L-glutamate [extracellular space] <-> L-glutamate [periplasm]

191. L-glutamate transport via ABC system, periplasmatic, EC 3.6.3.21
   ATP [cytosol] + L-glutamate [periplasm] + H2O [cytosol] -> ADP [cytosol] + L-glutamate [cytosol] + H+ [cytosol] + phosphate [cytosol]

192. L-glutamate transport via proton symport, reversible, periplasmatic
   L-glutamate [periplasm] + H+ [periplasm] <-> L-glutamate [cytosol] + H+ [cytosol]

193. Major Facilitator (Mfs) Tcdb:2.A.18.6.3, periplasmatic
   L-glutamate [periplasm] + Sodium [periplasm] -> L-glutamate [cytosol] + Sodium [cytosol]

194. Glycyl-L-asparagine diffusion extracellular to periplasm
   Glycyl-L-asparagine [extracellular space] <-> Glycyl-L-asparagine [periplasm]

195. Glycyl-L-asparagine transport via ABC system, periplasmatic
   ATP [cytosol] + Glycyl-L-asparagine [periplasm] + H2O [cytosol] -> ADP [cytosol] + Glycyl-L-asparagine [cytosol] + H+ [cytosol] + phosphate [cytosol]

196. Glycyl-L-aspartate diffusion extracellular to periplasm
   Glycyl-L-aspartate [extracellular space] <-> Glycyl-L-aspartate [periplasm]

197. Glycyl-L-aspartate transport via ABC system, periplasmatic
   ATP [cytosol] + Glycyl-L-aspartate [periplasm] + H2O [cytosol] -> ADP [cytosol] + Glycyl-L-aspartate [cytosol] + H+ [cytosol] + phosphate [cytosol]

198. glycine betaine diffusion extracellular to periplasm
   glycine betaine [extracellular space] <-> glycine betaine [periplasm]

199. Glycine betaine transport via ABC system, periplasmatic
   ATP [cytosol] + glycine betaine [periplasm] + H2O [cytosol] -> ADP [cytosol] + glycine betaine [cytosol] + H+ [cytosol] + phosphate [cytosol]

200. Glycerol 3-phosphate diffusion extracellular to periplasm
   Glycerol 3-phosphate [extracellular space] <-> Glycerol 3-phosphate [periplasm]

201. sn-Glycerol 3-phosphate transport via ABC system, periplasmatic, EC 3.6.3.20
   ATP [cytosol] + Glycerol 3-phosphate [periplasm] + H2O [cytosol] -> ADP [cytosol] + Glycerol 3-phosphate [cytosol] + H+ [cytosol] + phosphate [cytosol]

202. glycerol-3-phosphate transport in via proton symport irreversible, periplasmatic
   Glycerol 3-phosphate [periplasm] + H+ [periplasm] -> Glycerol 3-phosphate [cytosol] + H+ [cytosol]

203. Gly-Cys diffusion extracellular to periplasm
   Gly-Cys [extracellular space] <-> Gly-Cys [periplasm]

204. Gly-Cys ABC transporter, periplasmatic
   ATP [cytosol] + Gly-Cys [periplasm] + H2O [cytosol] -> ADP [cytosol] + Gly-Cys [cytosol] + H+ [cytosol] + phosphate [cytosol]